Galactose metabolism in Coprobacter secundus 177
Subsystem of EMBL GEMs Coprobacter secundus 177, a genome-scale metabolic model of Coprobacter secundus 177. It holds 4 reactions and 2 genes.
The model file names no subsystems; reactions are grouped by the subsystem or pathway that their identifiers have in BiGG, VMH, KEGG or MetaCyc, so a group may be only a fragment of its pathway.

1. Galactose 1 phosphate uridylyltransferase, EC 2.7.7.64
   Alpha-D-Galactose 1-phosphate + H+ + UTP <-> Diphosphate + UDPgalactose  (cytosol)

2. Raffinose galactohydrolase, EC 3.2.1.22
   H2O + Raffinose -> D-Galactose + Sucrose  (cytosol)
   Genes: WP_044228424.1

3. Beta-glucuronidase (tryptophanyl)
   H2O + Tryptophanyl-beta-D-glucuronide -> D-Glucuronate + H+ + L-Tryptophan  (cytosol)
   Genes: WP_021929483.1

4. Glucuronosyltransferase (tryptophanyl)
   L-Tryptophan + UDP-D-glucuronate <-> UDP + Tryptophanyl-beta-D-glucuronide  (cytosol)